Pathway: ABC transporters - Neobacillus novalis
KEGG pathway nnv02010
Organism: Neobacillus novalis (Prokaryotes > Bacteria > Bacilli > Neobacillus)
Genes are placed on KEGG's reference pathway by orthology. The organism may not use every step.
Class: Environmental Information Processing > Membrane transport

The ATP-binding cassette (ABC) transporters form one of the largest known protein families, and are widespread in bacteria, archaea, and eukaryotes. They couple ATP hydrolysis to active transport of a wide variety of substrates such as ions, sugars, lipids, sterols, peptides, proteins, and drugs. The structure of a prokaryotic ABC transporter usually consists of three components; typically two integral membrane proteins each having six transmembrane segments, two peripheral proteins that bind and hydrolyze ATP, and a periplasmic (or lipoprotein) substrate-binding protein. Many of the genes for the three components form operons as in fact observed in many bacterial and archaeal genomes. On the other hand, in a typical eukaryotic ABC transporter, the membrane spanning protein and the ATP-binding protein are fused, forming a multi-domain protein with the membrane-spanning domain (MSD) and the nucleotide-binding domain (NBD).

Interactions and regulation (reference wiring, genes placed by orthology):
- Orthophosphate is linked to the complex of pstB + pstA + pstC + QNH39_19020 [pstS] (relation type not given).
- Tungstate is linked to the complex of QNH39_22270 [tupC] + QNH39_22265 [tupB] + QNH39_22260 [tupA] (relation type not given).
- L-Glutamine is linked to the complex of QNH39_15210 [glnQ]/QNH39_02735 [glnQ]/QNH39_05660 [glnQ] + QNH39_15215 [glnP]/QNH39_02730 [glnP]/QNH39_05655 [glnP] + QNH39_02725 [glnH]/QNH39_15220 [glnH] (relation type not given).
- Orthophosphoric monoester is linked to the complex of phnC/QNH39_13465 [phnC] + phnE/QNH39_13460 [phnE] + QNH39_13470 [phnD]/QNH39_24460 [phnD] (relation type not given).
- Teichoic acid is linked to the complex of tagH + QNH39_26590 [tagG] (relation type not given).
- Alkanesulfonate is linked to the complex of QNH39_15615 [ssuB]/QNH39_04355 [ssuB] + QNH39_15610 [ssuC]/QNH39_04360 [ssuC] + QNH39_15605 [ssuA]/QNH39_04365 [ssuA] (relation type not given).
- 4-Amino-5-hydroxymethyl-2-methylpyrimidine/N-Formyl-4-amino-5-aminomethyl-2-methylpyrimidine is linked to the complex of QNH39_11695 [thiX] + QNH39_11700 [thiY] (relation type not given).
- L-Aspartate/L-Glutamate/L-Glutamine is linked to the complex of QNH39_24300 [peb1A] + QNH39_24290 [peb1B]/QNH39_24295 [peb1B] + QNH39_24305 [peb1C] (relation type not given).
- Sodium cation is linked to the complex of QNH39_03065 [natA] + QNH39_03070 [natB] (relation type not given).
- Hemine is linked to the complex of QNH39_27725 [hrtA]/QNH39_02905 [hrtA] + QNH39_27720 [hrtB]/QNH39_02900 [hrtB] (relation type not given).
- Spermidine/Putrescine is linked to the complex of QNH39_05350 [potA] + QNH39_05345 [potB] + QNH39_05340 [potC] + QNH39_05335 [potD] (relation type not given).
- Fe3+ is linked to the complex of QNH39_03670 [afuC]/QNH39_08385 [afuC] + QNH39_03675 [afuB] + QNH39_03665 [afuA] (relation type not given).
- Molybdate is linked to the complex of modB + modA (relation type not given).
- L-Cystine is linked to the complex of QNH39_22300 [tcyC] + QNH39_22305 [tcyB] + QNH39_22310 [tcyA] (relation type not given).
- Bacitracin is linked to the complex of QNH39_03525 [bceA] + QNH39_03520 [bceB] (relation type not given).
- L-Arginine/L-Lysine/L-Histidine is linked to the complex of QNH39_18085 [artP] + QNH39_18080 [artQ] + QNH39_18075 [artR] (relation type not given).
- Heme is linked to the complex of QNH39_18295 [ccmB] + QNH39_18290 [ccmC] (relation type not given).
- Maltose/Maltodextrin is linked to ugpC/QNH39_02075 [msmX] (relation type not given).
- Betaine/Choline/L-Proline is linked to QNH39_14810 [proV] (relation type not given).
- Betaine/Choline/L-Proline is linked to the complex of QNH39_15535 [opuA]/QNH39_16280 [opuA] + opuFB/QNH39_16285 [opuC] (relation type not given).
- Galactose oligosaccharide/Cyclomaltodextrin/Maltodextrin is linked to ugpC/QNH39_02075 [msmX] (relation type not given).
- L-Lysine is linked to the complex of QNH39_24480 [lysY] + QNH39_24485 [lysX2] + QNH39_24490 [lysX1] (relation type not given).
- L-Valine/L-Leucine/L-Isoleucine is linked to the complex of QNH39_10595 [livF] group (QNH39_10595 [livF], QNH39_15050 [livF], QNH39_21220 [livF], QNH39_21305 [livF], QNH39_27465 [livF]) + QNH39_10590 [livG] group (QNH39_10590 [livG], QNH39_15055 [livG], QNH39_21215 [livG], QNH39_21310 [livG], QNH39_27470 [livG]) + QNH39_10585 [livM] group (QNH39_10585 [livM], QNH39_15060 [livM], QNH39_21210 [livM], QNH39_21295 [livM], QNH39_27475 [livM]) + QNH39_10580 [livH] group (QNH39_10580 [livH], QNH39_15065 [livH], QNH39_21205 [livH], QNH39_21300 [livH], QNH39_27480 [livH]) + QNH39_10575 [livK] group (QNH39_10575 [livK], QNH39_15035 [livK], QNH39_21200 [livK], QNH39_21315 [livK], QNH39_27485 [livK]) (relation type not given).
- Melibiose/Raffinose/Isomaltotriose is linked to the complex of ugpC/QNH39_02075 [msmX] + QNH39_15150 [msmG]/QNH39_24215 [msmG] + QNH39_15155 [msmF]/QNH39_24220 [msmF] + QNH39_15160 [msmE] (relation type not given).
- Mannitol/D-Sorbitol is linked to ugpC/QNH39_02075 [msmX] (relation type not given).
- D-Methionine is linked to the complex of QNH39_22160 [metN] + QNH39_22155 [metI] + QNH39_22150 [metQ] (relation type not given).
- Sucrose/Maltose/alpha,alpha-Trehalose is linked to ugpC/QNH39_02075 [msmX] (relation type not given).
- Oligopeptide is linked to the complex of QNH39_08015 [oppF] + QNH39_08010 [oppD] + QNH39_08005 [oppC] + QNH39_22605 [oppB]/QNH39_08000 [oppB] + QNH39_07995 [oppA] (relation type not given).
- Dipeptide/Heme/5-Aminolevulinate is linked to QNH39_06555 [dppA] (relation type not given).
- Dipeptide is linked to the complex of QNH39_10830 [dppD] + QNH39_10825 [dppC] + QNH39_10820 [dppB1] + QNH39_10835 [dppE] (relation type not given).
- Glutathione is linked to the complex of QNH39_05880 [gsiD] + gsiC/QNH39_14680 [gsiC] + QNH39_05870 [gsiB] (relation type not given).
- Cellobiose is linked to the complex of ugpC/QNH39_02075 [msmX] + QNH39_25895 [cebG] + QNH39_25900 [cebF] + QNH39_25905 [cebE] (relation type not given).
- alpha-1,5-L-Arabinobiose/alpha-1,5-L-Arabinotriose/alpha-1,5-L-Arabinotetraose is linked to ugpC/QNH39_02075 [msmX] (relation type not given).
- Chitobiose is linked to ugpC/QNH39_02075 [msmX] (relation type not given).
- Xylobiose is linked to QNH39_24225 [bxlE] (relation type not given).
- D-Glucose/D-Mannose is linked to the complex of ugpC/QNH39_02075 [msmX] + QNH39_24335 [gtsC] + QNH39_24340 [gtsB] + QNH39_24345 [gtsA] (relation type not given).
- Adenosine/Inosine/Uridine is linked to the complex of QNH39_09830 [bmpA]/QNH39_03640 [bmpA] + QNH39_09845 [nupC] + QNH39_09835 [nupA] + QNH39_09840 [nupB] (relation type not given).
- Zinc cation is linked to the complex of QNH39_13280 [znuC]/QNH39_19085 [znuC] + QNH39_13285 [znuB]/QNH39_19080 [znuB] + QNH39_13275 [znuA]/QNH39_20945 [znuA] (relation type not given).
- Zinc cation/Manganese/Fe2+ is linked to the complex of QNH39_23835 [troB] + QNH39_23825 [troD] + QNH39_23830 [troC] + QNH39_23840 [troA] (relation type not given).
- D-Xylose is linked to the complex of QNH39_26155 [xylG] + gguB + xylF/QNH39_10430 [xylF] (relation type not given).
- AI-2/D-Ribose/D-Xylose is linked to the complex of QNH39_14410 [rbsA] + QNH39_14405 [rbsC]/QNH39_23410 [rbsC] + QNH39_10415 [rbsB]/QNH39_14415 [rbsB]/QNH39_23405 [rbsB] (relation type not given).
- Cobalt ion is linked to the complex of QNH39_22650 [cbiQ] + QNH39_22660 [cbiM] + QNH39_22645 [cbiO] + QNH39_22655 [cbiN] (relation type not given).
- Nickel is linked to the complex of QNH39_22650 [cbiQ] + QNH39_22660 [cbiM] + QNH39_22645 [cbiO] (relation type not given).
- Biotin is linked to QNH39_03230 [bioY] (relation type not given).
- AI-2 is linked to the complex of QNH39_14475 [lsrA] + QNH39_14465 [lsrD] + QNH39_14470 [lsrC] + lsrB (relation type not given).
- Biotin is linked to the complex of QNH39_11195 [ecfT] group (QNH39_11195 [ecfT], QNH39_23780 [ecfT], QNH39_00850 [ecfT], QNH39_05300 [ecfT]) + QNH39_00840 [ecfA1]/QNH39_05305 [ecfA1] + QNH39_03230 [bioY] + QNH39_00845 [ecfA2]/QNH39_05310 [ecfA2] (relation type not given).
- myo-Inositol is linked to gguA (relation type not given).

Genes:
- QNH39_22260: substrate-binding domain-containing protein [K05772]
- QNH39_22265: ABC transporter permease [K05773]
- QNH39_22270: ABC transporter ATP-binding protein [K06857; EC 7.3.2.6]
- QNH39_15605: ABC transporter substrate-binding protein [K15553]
- QNH39_04365: ABC transporter substrate-binding protein [K15553]
- QNH39_15610: ABC transporter permease [K15554]
- QNH39_04360: ABC transporter permease [K15554]
- QNH39_15615: ABC transporter ATP-binding protein [K15555; EC 7.6.2.14]
- QNH39_04355: ABC transporter ATP-binding protein [K15555; EC 7.6.2.14]
- QNH39_11700: ABC transporter substrate-binding protein [K15598]
- QNH39_11695: ABC transporter permease [K15599]
- modA (QNH39_27285): molybdate ABC transporter substrate-binding protein [K02020]
- modB (QNH39_27290): molybdate ABC transporter permease subunit [K02018]
- QNH39_03665: extracellular solute-binding protein [K02012]
- QNH39_03675: iron ABC transporter permease [K02011]
- QNH39_03670: ABC transporter ATP-binding protein [K02010; EC 7.2.2.7]
- QNH39_08385: ABC transporter ATP-binding protein [K02010; EC 7.2.2.7]
- QNH39_05335: ABC transporter substrate-binding protein [K11069]
- QNH39_05340: ABC transporter permease [K11070]
- QNH39_05345: ABC transporter permease [K11071]
- QNH39_05350: ABC transporter ATP-binding protein [K11072; EC 7.6.2.11]
- QNH39_14810: glycine betaine/L-proline ABC transporter ATP-binding protein [K02000; EC 7.6.2.9]
- opuFB (QNH39_15530): osmoprotectant update ABC transporter permease/substrate-binding subunit OpuFB [K05845]
- QNH39_16285: glycine betaine ABC transporter substrate-binding protein [K05845]
- QNH39_15535: ABC transporter ATP-binding protein [K05847; EC 7.6.2.9]
- QNH39_16280: ABC transporter ATP-binding protein [K05847; EC 7.6.2.9]
- QNH39_02075: ABC transporter ATP-binding protein [K10112; EC 7.5.2.-]
- ugpC (QNH39_07415): sn-glycerol-3-phosphate ABC transporter ATP-binding protein UgpC [K10112; EC 7.5.2.-]
- QNH39_15160: extracellular solute-binding protein [K10117]
- QNH39_15155: sugar ABC transporter permease [K10118]
- QNH39_24220: sugar ABC transporter permease [K10118]
- QNH39_15150: carbohydrate ABC transporter permease [K10119]
- QNH39_24215: carbohydrate ABC transporter permease [K10119]
- QNH39_25905: extracellular solute-binding protein [K10240]
- QNH39_25900: sugar ABC transporter permease [K10241]
- QNH39_25895: carbohydrate ABC transporter permease [K10242]
- QNH39_24225: extracellular solute-binding protein [K17326]
- QNH39_09830: BMP family protein [K07335]
- QNH39_03640: BMP family protein [K07335]
- QNH39_09840: ABC transporter permease [K23535]
- QNH39_09845: ABC transporter permease [K23536]
- QNH39_09835: ABC transporter ATP-binding protein [K23537]
- QNH39_24345: ABC transporter substrate-binding protein [K17315]
- QNH39_24340: sugar ABC transporter permease [K17316]
- QNH39_24335: carbohydrate ABC transporter permease [K17317]
- QNH39_10415: substrate-binding domain-containing protein [K10439]
- QNH39_14415: ABC transporter substrate-binding protein [K10439]
- QNH39_23405: substrate-binding domain-containing protein [K10439]
- QNH39_14405: ABC transporter permease [K10440]
- QNH39_23410: ribose ABC transporter permease [K10440]
- QNH39_14410: sugar ABC transporter ATP-binding protein [K10441; EC 7.5.2.7]
- rbsD (QNH39_23420): D-ribose pyranase [K06726; EC 5.4.99.62]
- QNH39_10430: substrate-binding domain-containing protein [K10543]
- xylF (QNH39_26160): D-xylose ABC transporter substrate-binding protein [K10543]
- gguB (QNH39_26150): sugar ABC transporter permease [K10544]
- QNH39_26155: xylose ABC transporter ATP-binding protein [K10545; EC 7.5.2.10]
- gguA (QNH39_23415): sugar ABC transporter ATP-binding protein [K17215]
- QNH39_19020: phosphate ABC transporter substrate-binding protein [K02040]
- pstC (QNH39_19015): phosphate ABC transporter permease subunit PstC [K02037]
- pstA (QNH39_19010): phosphate ABC transporter permease PstA [K02038]
- pstB (QNH39_19000): phosphate ABC transporter ATP-binding protein PstB [K02036; EC 7.3.2.1]
- pstB (QNH39_19005): phosphate ABC transporter ATP-binding protein PstB [K02036; EC 7.3.2.1]
- QNH39_13470: putative selenate ABC transporter substrate-binding protein [K02044]
- QNH39_24460: phosphate/phosphite/phosphonate ABC transporter substrate-binding protein [K02044]
- phnE (QNH39_24470): phosphonate ABC transporter, permease protein PhnE [K02042]
- phnE (QNH39_24475): phosphonate ABC transporter, permease protein PhnE [K02042]
- QNH39_13460: ABC transporter permease subunit [K02042]
- QNH39_13465: phosphonate ABC transporter ATP-binding protein [K02041; EC 7.3.2.2]
- phnC (QNH39_24465): phosphonate ABC transporter ATP-binding protein [K02041; EC 7.3.2.2]
- QNH39_02725: transporter substrate-binding domain-containing protein [K10036]
- QNH39_15220: transporter substrate-binding domain-containing protein [K10036]
- QNH39_15215: amino acid ABC transporter permease [K10037]
- QNH39_02730: amino acid ABC transporter permease [K10037]
- QNH39_05655: amino acid ABC transporter permease [K10037]
- QNH39_15210: amino acid ABC transporter ATP-binding protein [K10038; EC 7.4.2.1]
- QNH39_02735: amino acid ABC transporter ATP-binding protein [K10038; EC 7.4.2.1]
- QNH39_05660: amino acid ABC transporter ATP-binding protein [K10038; EC 7.4.2.1]
- QNH39_24300: transporter substrate-binding domain-containing protein [K10039]
- QNH39_24290: amino acid ABC transporter permease [K10040]
- QNH39_24295: amino acid ABC transporter permease [K10040]
- QNH39_24305: amino acid ABC transporter ATP-binding protein [K10041; EC 7.4.2.1]
- QNH39_22310: amino acid ABC transporter substrate-binding protein [K02424]
- QNH39_22305: amino acid ABC transporter permease [K10009]
- QNH39_22300: amino acid ABC transporter ATP-binding protein [K10010; EC 7.4.2.1]
- QNH39_18085: transporter substrate-binding domain-containing protein [K23059]
- QNH39_18080: amino acid ABC transporter permease [K17077]
- QNH39_18075: amino acid ABC transporter ATP-binding protein [K23060; EC 7.4.2.1]
- QNH39_24490: transporter substrate-binding domain-containing protein [K17073]
- QNH39_24485: amino acid ABC transporter permease [K17074]
- QNH39_24480: amino acid ABC transporter ATP-binding protein [K17076]
- QNH39_10575: branched-chain amino acid ABC transporter substrate-binding protein [K01999]
- QNH39_15035: ABC transporter substrate-binding protein [K01999]
- QNH39_21200: branched-chain amino acid ABC transporter substrate-binding protein [K01999]
- QNH39_21315: substrate-binding domain-containing protein [K01999]
- QNH39_27485: ABC transporter substrate-binding protein [K01999]
- QNH39_10580: branched-chain amino acid ABC transporter permease [K01997]
- QNH39_15065: branched-chain amino acid ABC transporter permease [K01997]
- QNH39_21205: branched-chain amino acid ABC transporter permease [K01997]
- QNH39_21300: branched-chain amino acid ABC transporter permease [K01997]
- QNH39_27480: branched-chain amino acid ABC transporter permease [K01997]
- QNH39_10585: branched-chain amino acid ABC transporter permease [K01998]
- QNH39_15060: branched-chain amino acid ABC transporter permease [K01998]
- QNH39_21210: branched-chain amino acid ABC transporter permease [K01998]
- QNH39_21295: branched-chain amino acid ABC transporter permease [K01998]
- QNH39_27475: branched-chain amino acid ABC transporter permease [K01998]
- QNH39_10590: ABC transporter ATP-binding protein [K01995]
- QNH39_15055: ABC transporter ATP-binding protein [K01995]
- QNH39_21215: ABC transporter ATP-binding protein [K01995]
- QNH39_21310: ABC transporter ATP-binding protein [K01995]
- QNH39_27470: ABC transporter ATP-binding protein [K01995]
- QNH39_10595: ABC transporter ATP-binding protein [K01996]
- QNH39_15050: ABC transporter ATP-binding protein [K01996]
- QNH39_21220: ABC transporter ATP-binding protein [K01996]
- QNH39_21305: ABC transporter ATP-binding protein [K01996]
- QNH39_27465: ABC transporter ATP-binding protein [K01996]
- QNH39_22150: MetQ/NlpA family ABC transporter substrate-binding protein [K02073]
- QNH39_22155: methionine ABC transporter permease [K02072]
- QNH39_22160: methionine ABC transporter ATP-binding protein [K02071]
- QNH39_07995: peptide ABC transporter substrate-binding protein [K15580]
- QNH39_22605: ABC transporter permease subunit [K15581]
- QNH39_08000: ABC transporter permease [K15581]
- QNH39_08005: ABC transporter permease [K15582]
- QNH39_08010: ABC transporter ATP-binding protein [K15583]
- QNH39_08015: ATP-binding cassette domain-containing protein [K10823]
- QNH39_06555: ABC transporter substrate-binding protein [K12368]
- QNH39_10835: peptide ABC transporter substrate-binding protein [K16199]
- QNH39_10820: ABC transporter permease [K16200]
- QNH39_10825: ABC transporter permease [K16201]
- QNH39_10830: ABC transporter ATP-binding protein [K16202]
- QNH39_05870: glutathione ABC transporter substrate-binding protein [K13889]
- QNH39_14680: ABC transporter permease [K13890]
- gsiC (QNH39_05875): glutathione ABC transporter permease GsiC [K13890]
- QNH39_05880: ABC transporter permease subunit [K13891]
- QNH39_13275: metal ABC transporter substrate-binding protein [K09815]
- QNH39_20945: zinc ABC transporter substrate-binding protein [K09815]
- QNH39_13285: metal ABC transporter permease [K09816]
- QNH39_19080: metal ABC transporter permease [K09816]
- QNH39_13280: metal ABC transporter ATP-binding protein [K09817; EC 7.2.2.20]
- QNH39_19085: metal ABC transporter ATP-binding protein [K09817; EC 7.2.2.20]
- QNH39_23840: zinc ABC transporter substrate-binding protein [K11707]
- QNH39_23830: metal ABC transporter permease [K11708]
- QNH39_23825: metal ABC transporter permease [K11709]
- QNH39_23835: metal ABC transporter ATP-binding protein [K11710; EC 7.2.2.5]
- QNH39_22655: PDGLE domain-containing protein [K02009]
- QNH39_22660: energy-coupling factor ABC transporter permease [K02007]
- QNH39_22650: energy-coupling factor transporter transmembrane component T [K02008]
- QNH39_22645: ATP-binding cassette domain-containing protein [K02006]
- QNH39_03230: biotin transporter BioY [K03523]
- QNH39_11195: energy-coupling factor transporter transmembrane component T [K16785]
- QNH39_23780: energy-coupling factor transporter transmembrane component T [K16785]
- QNH39_00850: energy-coupling factor transporter transmembrane protein EcfT [K16785]
- QNH39_05300: energy-coupling factor transporter transmembrane component T [K16785]
- QNH39_00840: energy-coupling factor ABC transporter ATP-binding protein [K16786; EC 7.-.-.-]
- QNH39_05305: ABC transporter ATP-binding protein [K16786; EC 7.-.-.-]
- QNH39_00845: energy-coupling factor ABC transporter ATP-binding protein [K16787; EC 7.-.-.-]
- QNH39_05310: ATP-binding cassette domain-containing protein [K16787; EC 7.-.-.-]
- lsrB (QNH39_14460): autoinducer 2 ABC transporter substrate-binding protein LsrB [K10555]
- QNH39_14470: sugar ABC transporter permease [K10556]
- QNH39_14465: autoinducer 2 import system permease LsrD [K10557]
- QNH39_14475: sugar ABC transporter ATP-binding protein [K10558]
- QNH39_26590: ABC transporter permease [K09692]
- tagH (QNH39_26575): teichoic acids export ABC transporter ATP-binding subunit TagH [K09693; EC 7.5.2.4]
- QNH39_03070: ABC transporter permease [K09696]
- QNH39_03065: ATP-binding cassette domain-containing protein [K09697; EC 7.2.2.4]
- QNH39_27720: ABC transporter permease [K09813]
- QNH39_02900: ABC transporter permease [K09813]
- QNH39_27725: ABC transporter ATP-binding protein [K09814; EC 7.6.2.-]
- QNH39_02905: ABC transporter ATP-binding protein [K09814; EC 7.6.2.-]
- QNH39_03520: ABC transporter permease [K11632]
- QNH39_03525: ABC transporter ATP-binding protein [K11631]
- QNH39_18290: cytochrome c biogenesis protein [K02195]
- QNH39_18295: heme exporter protein CcmB [K02194]
- QNH39_27415: ABC transporter permease subunit [K19341]
- ftsX (QNH39_22790): permease-like cell division protein FtsX [K09811]
- ftsE (QNH39_22795): cell division ATP-binding protein FtsE [K09812]
- QNH39_11220: ABC transporter permease [K16918]
- QNH39_11215: ABC transporter ATP-binding protein [K16920]
- QNH39_10245: ABC transporter transmembrane domain-containing protein [K18889]
- QNH39_01465: ABC transporter ATP-binding protein [K18889]
- QNH39_08820: ABC transporter ATP-binding protein [K18889]
- QNH39_10250: ABC transporter transmembrane domain-containing protein [K18890]
- QNH39_01470: ABC transporter ATP-binding protein [K18890]
- QNH39_08825: ABC transporter ATP-binding protein [K18890]
- QNH39_13645: ABC transporter ATP-binding protein [K18887]
- QNH39_27510: ABC transporter ATP-binding protein [K18887]
- QNH39_13650: ABC transporter ATP-binding protein [K18888]
- QNH39_27505: ABC transporter ATP-binding protein [K18888]
- abc-f (QNH39_13540): ABC-F type ribosomal protection protein [K18231]
